Protein glycosylation in Brachybacterium paraconglomeratum

Class: Protein modification. Proteins placed by automatic annotation (unreviewed entries).

Other members. Genes: DS079_00150 (A0A3R8QWU8)
